Protein ubiquitination in Caloenas nicobarica

Class: Protein modification. Proteins placed by automatic annotation (unreviewed entries).

Member: small monomeric GTPase (EC 3.6.5.2). Genes: Rab40b (CALNIC_R11057, A0A7K6SJ98), Rab40c (CALNIC_R12029, A0A7K6TB68)
  GTP + H2O = GDP + phosphate + H(+) [RHEA:19669]
Other members. Genes: Ddb1 (CALNIC_R11298, A0A7K6SHI5), Dtx4 (CALNIC_R02116, A0A7K6SHL4), Asb5 (CALNIC_R09775, A0A7K6SI58), Siah3 (CALNIC_R02615, A0A7K6SIF4), Cish (CALNIC_R11782, A0A7K6SIH9), Socs3 (CALNIC_R11127, A0A7K6SJF6), Smurf2 (CALNIC_R04874, A0A7K6SK04), Rnf2a (CALNIC_R01343, A0A7K6SK84), Prpf19 (CALNIC_R01689, A0A7K6SKH9), Sh3rf1 (CALNIC_R09768, A0A7K6SKN2), Socs5 (CALNIC_R05410, A0A7K6SKW4), Rbck1 (CALNIC_R08788, A0A7K6SLA4), Ube4a (CALNIC_R00870, A0A7K6SLB7), Mkrn1_0 (CALNIC_R08311, A0A7K6SLX1), Dtx3l_0 (CALNIC_R07829, A0A7K6SLX2), Cbl (CALNIC_R00899, A0A7K6SMC6), Asb18 (CALNIC_R07793, A0A7K6SN32), Spsb4 (CALNIC_R03480, A0A7K6SN75), Rnf2 (CALNIC_R14335, A0A7K6SNL7), Cul3 (CALNIC_R03432, A0A7K6SNT3), March4 (CALNIC_R10577, A0A7K6SNU9), Asb1 (CALNIC_R07795, A0A7K6SP92), Rnf182_0 (CALNIC_R00378, A0A7K6SPC5), Trip12 (CALNIC_R03430, A0A7K6SPC6), Klhl15 (CALNIC_R13946, A0A7K6SPT9), Rnf114 (CALNIC_R00427, A0A7K6SQ03), Herc2 (CALNIC_R13972, A0A7K6SQA4), Asb11 (CALNIC_R13957, A0A7K6SQU9), Znrf3 (CALNIC_R13831, A0A7K6SRD0), Wsb2 (CALNIC_R06089, A0A7K6SRQ5), Klhl22 (CALNIC_R06197, A0A7K6SRR2), Neurl2 (CALNIC_R01889, A0A7K6SRX1), Asb9 (CALNIC_R13907, A0A7K6SSD5), Cbll1 (CALNIC_R12695, A0A7K6SSF4), Rnf185 (CALNIC_R06182, A0A7K6ST76), Cul2 (CALNIC_R00070, A0A7K6ST98), Asb13 (CALNIC_R12682, A0A7K6STC4), Anapc16 (CALNIC_R08918, A0A7K6STL1), Dtx1 (CALNIC_R06108, A0A7K6STQ1), Ubr2 (CALNIC_R12982, A0A7K6SUV2), Uba6 (CALNIC_R08641, A0A7K6SVT7), Rnf152 (CALNIC_R11499, A0A7K6SW09), Mylip (CALNIC_R11472, A0A7K6SWK2), Asb7 (CALNIC_R03106, A0A7K6SX41), Asb2 (CALNIC_R06610, A0A7K6SX64), March11 (CALNIC_R11490, A0A7K6SXI3), Asb12 (CALNIC_R08039, A0A7K6SXI6), Rnf182_1 (CALNIC_R11238, A0A7K6SXR1), Klhl25 (CALNIC_R03101, A0A7K6SXX7), Hectd1 (CALNIC_R06523, A0A7K6SY42), Siah1 (CALNIC_R04757, A0A7K6SYF1), Nedd4 (CALNIC_R03076, A0A7K6SYR4), Fbxo31 (CALNIC_R04743, A0A7K6T0E7), Spsb1 (CALNIC_R12632, A0A7K6T0K1), Ube4b (CALNIC_R12567, A0A7K6T0X1), Klhl36 (CALNIC_R05680, A0A7K6T1A4), Rnf138 (CALNIC_R04227, A0A7K6T1D6), Dcaf13 (CALNIC_R04206, A0A7K6T1F7), Rnf166 (CALNIC_R04746, A0A7K6T1I6), Klhl21 (CALNIC_R12543, A0A7K6T1X9), Klhl17 (CALNIC_R07118, A0A7K6T1Y7), Fbxo43 (CALNIC_R07503, A0A7K6T254), Hecw1 (CALNIC_R10215, A0A7K6T2P4), Mib1 (CALNIC_R04279, A0A7K6T3A2), Dtx2 (CALNIC_R06830, A0A7K6T3C9), Wsb1 (CALNIC_R03192, A0A7K6T3H9), Rnf43 (CALNIC_R06821, A0A7K6T3R4), Cul1 (CALNIC_R10221, A0A7K6T3W5), Fbxo32 (CALNIC_R07576, A0A7K6T468), Socs6 (CALNIC_R07630, A0A7K6T4M8), Asb10 (CALNIC_R13154, A0A7K6T6A9), Anapc2 (CALNIC_R00517, A0A7K6T6Z5), Uhrf1 (CALNIC_R02398, A0A7K6T7C3), Asb6 (CALNIC_R02906, A0A7K6T7V7), Asb15 (CALNIC_R07338, A0A7K6T930), Ubac1 (CALNIC_R00460, A0A7K6TA81), Asb4 (CALNIC_R04992, A0A7K6TB39), Smurf1 (CALNIC_R10320, A0A7K6TBH5), Socs1_1 (CALNIC_R12069, A0A7K6TBI8), Spsb3 (CALNIC_R12052, A0A7K6TBS8), Kctd21 (CALNIC_R08686, A0A7K6TCF1), Fbxo25 (CALNIC_R14074, A0A7K6TD18), Socs4 (CALNIC_R08702, A0A7K6TE26), Prkn (CALNIC_R08422, A0A7K6TF08), Nedd4l (CALNIC_R13138, A0A7K6TF83), Traf6 (CALNIC_R08770, A0A7K6TFG4), Klhl3 (CALNIC_R12184, A0A7K6TFQ3), Asb16 (CALNIC_R14797, A0A7K6TGD6), Dtx3l_1 (CALNIC_R12402, A0A7K6TGU9), Ifi35_1 (CALNIC_R15080, A0A7K6THA0), Dnah12 (CALNIC_R02541, A0A7K6THA7), Spop (CALNIC_R12332, A0A7K6THL2), Sh3rf3 (CALNIC_R04444, A0A7K6THZ4), Ltn1_0 (CALNIC_R04592, A0A7K6TI33), Cblb (CALNIC_R01463, A0A7K6TI34), Rad18 (CALNIC_R03398, A0A7K6TI51), Cul4a (CALNIC_R01487, A0A7K6TI52), Socs7 (CALNIC_R12411, A0A7K6TI98), Tiparp (CALNIC_R11577, A0A7K6TJ06), Siah2 (CALNIC_R12895, A0A7K6TJD6), Fbxo45 (CALNIC_R08491, A0A7K6TJS9), Socs2 (CALNIC_R02763, A0A7K6TK38), Ltn1_1 (CALNIC_R04594, A0A7K6TK98), Dtx3 (CALNIC_R14695, A0A7K6TKV3), Asb3 (CALNIC_R08528, A0A7K6TLL7), Tulp4 (CALNIC_R06311, A0A7K6TM08), Rnf146 (CALNIC_R06752, A0A7K6TMN6), Fbxo5 (CALNIC_R06666, A0A7K6TMQ0)
